Organism: Allostigmatella aurantiaca. Proteins placed by automatic annotation (unreviewed entries).

Sub-pathway: 5-phospho-alpha-D-ribose 1-diphosphate from D-ribose 5-phosphate (route I)
Step 1 of 1: ribose-phosphate diphosphokinase (EC 2.7.6.1). Genes: prs (SAMN05444354_107140, A0A1H7RQG6)
  D-ribose 5-phosphate + ATP = 5-phospho-alpha-D-ribose 1-diphosphate + AMP + H(+) [RHEA:15609]

Pathway: 5-phospho-alpha-D-ribose 1-diphosphate biosynthesis (metabolic intermediate biosynthesis) in Allostigmatella aurantiaca.
